Complex: Predicted complex CEP85L-KLHL40-ZNF81
Organism: Homo sapiens
Complex Portal accession: CPX-19435

Components:
ZNF81 (Zinc finger protein 81, UniProt P51508)
KLHL40 (Kelch-like protein 40, UniProt Q2TBA0)
CEP85L (Centrosomal protein of 85 kDa-like, UniProt Q5SZL2)

hu.MAP: huMAP3_12108.1
Evidence: machine learning method evidence used in automatic assertion (ECO:0008004)